AGORA2 Vibrio shilonii AK1: Glycerophospholipid metabolism (part 1 of 2)
Organism: Vibrio shilonii AK1
165 reactions and 31 genes.

1. 14-methyl-hexa-decanoyl-ACP[acyl-carrier-protein] transferase (AIHPDCOATA), EC 2.3.1.180
   14-methyl-hexa-decanoyl-ACP + CoA <-> acyl carrier protein + fa12coa,Anteiso-C17:0 CoA Anteisoheptadecanoyl-CoA  (cytosol)

2. 2-methylbutanoyl-CoA[acyl-carrier-protein] transferase (2MBCOATA), EC 2.3.1.180
   2-methylbutanoyl-CoA(4-) + acyl carrier protein <-> 2-methylbutanoyl-ACP,2-methylbutyryl-ACP + CoA  (cytosol)

3. 15-methyl-hexa-decanoyl-ACP[acyl-carrier-protein] transferase (IHPDCOATA), EC 2.3.1.180
   15-methyl-hexa-decanoyl-ACP + CoA <-> acyl carrier protein + fa11coa, Iso-C17:0 CoA Isoheptadecanoyl-CoA  (cytosol)

4. 3-methylbutanoyl-CoA[acyl-carrier-protein] transferase (IVCOATA), EC 2.3.1.180
   acyl carrier protein + Isovaleryl-CoA <-> 3-methylbutanoyl-ACP,isovaleryl-ACP + CoA  (cytosol)

5. tetradecanoyl-ACP[acyl-carrier-protein] transferase (TDCOATA), EC 2.3.1.180
   CoA + Myristoyl-ACP (n-C14:0ACP) <-> acyl carrier protein + Tetradecanoyl-CoA (n-C14:0CoA)  (cytosol)

6. myristoyl-1-acylglycerol-3-phosphate O-acyltransferase (ACOAAGPAT140), EC 2.3.1.51
   1-tetradecanoyl-sn-glycerol 3-phosphate + Tetradecanoyl-CoA (n-C14:0CoA) -> CoA + 1,2-ditetradecanoyl-sn-glycerol 3-phosphate  (cytosol)
   Genes: Vibrio_shilonii_AK1__.RAST.CDS.4358 or Vibrio_shilonii_AK1__.RAST.CDS.516 or Vibrio_shilonii_AK1__.RAST.CDS.1979

7. CDP-diacylglycerol synthetase (n-C14:0) (DASYN140), EC 2.7.7.41
   CTP + H+ + 1,2-ditetradecanoyl-sn-glycerol 3-phosphate -> CDP-1,2-ditetradecanoylglycerol + Diphosphate  (cytosol)
   Genes: Vibrio_shilonii_AK1__.RAST.CDS.100

8. Phosphatidylserine syntase (n-C14:0) (PSSA140), EC 2.7.8.8
   CDP-1,2-ditetradecanoylglycerol + L-serine -> CMP + H+ + phosphatidylserine (ditetradecanoyl, n-C14:0)  (cytosol)
   Genes: Vibrio_shilonii_AK1__.RAST.CDS.804

9. Phosphatidylserine decarboxylase (n-C14:0) (PSD140), EC 4.1.1.65
   H+ + phosphatidylserine (ditetradecanoyl, n-C14:0) -> CO2 + phosphatidylethanolamine (ditetradecanoyl, n-C14:0)  (cytosol)
   Genes: Vibrio_shilonii_AK1__.RAST.CDS.111

10. isoheptadecanoyl-1-acylglycerol-3-phosphate O-acyltransferase (ACOAAGPATI17), EC 2.3.1.51
   1-isoheptadecanoyl-sn-glycerol 3-phosphate (15-methyl-hexadecanoyl, iso-C17) + fa11coa, Iso-C17:0 CoA Isoheptadecanoyl-CoA -> CoA + 1,2-diisoheptadecanoyl-sn-glycerol 3-phosphate (15-methyl-hexadecanoyl, iso-C17)  (cytosol)
   Genes: Vibrio_shilonii_AK1__.RAST.CDS.4358 or Vibrio_shilonii_AK1__.RAST.CDS.516 or Vibrio_shilonii_AK1__.RAST.CDS.1979

11. isoheptadecanoyl-phosphatidate cytidylyltransferase (DASYNI17), EC 2.7.7.41
   CTP + H+ + 1,2-diisoheptadecanoyl-sn-glycerol 3-phosphate (15-methyl-hexadecanoyl, iso-C17) -> CDP-1,2-diisoheptadecanoylglycerol (15-methyl-hexadecanoyl, iso-C17) + Diphosphate  (cytosol)
   Genes: Vibrio_shilonii_AK1__.RAST.CDS.100

12. isoheptadecanoyl-CDPdiacylglycerolsn-glycerol-3-phosphate 3-phosphatidyltransferase (PGSAI17), EC 2.7.8.5
   CDP-1,2-diisoheptadecanoylglycerol (15-methyl-hexadecanoyl, iso-C17) + Glycerol 3-phosphate -> CMP + H+ + Phosphatidylglycerophosphate (15-methyl-hexadecanoyl, iso-C17)  (cytosol)

13. isoheptadecanoyl-Phosphatidylglycerophosphate phosphohydrolase (PGPPI17), EC 3.1.3.27
   H2O + Phosphatidylglycerophosphate (15-methyl-hexadecanoyl, iso-C17) -> Phosphatidylglycerol (15-methyl-hexadecanoyl, iso-C17) + phosphate  (cytosol)
   Genes: Vibrio_shilonii_AK1__.RAST.CDS.4357 or Vibrio_shilonii_AK1__.RAST.CDS.1132

14. isoheptadecanoyl-cardiolipin synthase (CLPNSI17), EC 2.7.8.-
   2 Phosphatidylglycerol (15-methyl-hexadecanoyl, iso-C17) <-> cardiolipin (15-methyl-hexadecanoyl, iso-C17) + Glycerol  (cytosol)
   Genes: Vibrio_shilonii_AK1__.RAST.CDS.5234 or Vibrio_shilonii_AK1__.RAST.CDS.3092 or Vibrio_shilonii_AK1__.RAST.CDS.2573

15. myristoyl-cardiolipin synthase (CLPNS140), EC 2.7.8.-
   2 Phosphatidylglycerol (ditetradecanoyl, n-C14:0) <-> cardiolipin (tetratetradecanoyl, n-C14:0) + Glycerol  (cytosol)
   Genes: Vibrio_shilonii_AK1__.RAST.CDS.2573 or Vibrio_shilonii_AK1__.RAST.CDS.3092 or Vibrio_shilonii_AK1__.RAST.CDS.5234

16. palmitoyl-cardiolipin synthase (CLPNS160), EC 2.7.8.-
   2 Phosphatidylglycerol (dihexadecanoyl, n-C16:0) <-> cardiolipin (tetrahexadecanoyl, n-C16:0) + Glycerol  (cytosol)
   Genes: Vibrio_shilonii_AK1__.RAST.CDS.2573 or Vibrio_shilonii_AK1__.RAST.CDS.3092 or Vibrio_shilonii_AK1__.RAST.CDS.5234

17. stearoyl-cardiolipin synthase (CLPNS180), EC 2.7.8.-
   2 Phosphatidylglycerol (dioctadecanoyl, n-C18:0) <-> cardiolipin (tetraoctadecanoyl, n-C18:0) + Glycerol  (cytosol)
   Genes: Vibrio_shilonii_AK1__.RAST.CDS.2573 or Vibrio_shilonii_AK1__.RAST.CDS.3092 or Vibrio_shilonii_AK1__.RAST.CDS.5234

18. anteisopentadecanoyl-cardiolipin synthase (CLPNSAI15), EC 2.7.8.-
   2 Phosphatidylglycerol (12-methyl-tetradecanoyl, anteiso-C15) <-> cardiolipin (12-methyl-tetradecanoyl, anteiso-C15) + Glycerol  (cytosol)
   Genes: Vibrio_shilonii_AK1__.RAST.CDS.3092 or Vibrio_shilonii_AK1__.RAST.CDS.5234 or Vibrio_shilonii_AK1__.RAST.CDS.2573

19. anteisoheptadecanoyl-cardiolipin synthase (CLPNSAI17), EC 2.7.8.-
   2 Phosphatidylglycerol (14-methyl-hexadecanoyl, anteiso-C17) <-> cardiolipin (14-methyl-hexadecanoyl, anteiso-C17) + Glycerol  (cytosol)
   Genes: Vibrio_shilonii_AK1__.RAST.CDS.2573 or Vibrio_shilonii_AK1__.RAST.CDS.5234 or Vibrio_shilonii_AK1__.RAST.CDS.3092

20. isotetradecanoyl-cardiolipin synthase (CLPNSI14), EC 2.7.8.-
   2 Phosphatidylglycerol (12-methyltridecanoyl, iso-C14) <-> cardiolipin (12-methyl-tridecanoyl, iso-C14) + Glycerol  (cytosol)
   Genes: Vibrio_shilonii_AK1__.RAST.CDS.2573 or Vibrio_shilonii_AK1__.RAST.CDS.5234 or Vibrio_shilonii_AK1__.RAST.CDS.3092

21. isopentadecanoyl-cardiolipin synthase (CLPNSI15), EC 2.7.8.-
   2 Phosphatidylglycerol (13-methyltetradecanoyl, iso-C15) <-> cardiolipin (13-methyl-tetradecanoyl, iso-C15) + Glycerol  (cytosol)
   Genes: Vibrio_shilonii_AK1__.RAST.CDS.2573 or Vibrio_shilonii_AK1__.RAST.CDS.3092 or Vibrio_shilonii_AK1__.RAST.CDS.5234

22. isohexadecanoyl-cardiolipin synthase (CLPNSI16), EC 2.7.8.-
   2 Phosphatidylglycerol (14-methylpentadecanoyl, iso-C16) <-> cardiolipin (14-methyl-pentadecanoyl, iso-C16) + Glycerol  (cytosol)
   Genes: Vibrio_shilonii_AK1__.RAST.CDS.2573 or Vibrio_shilonii_AK1__.RAST.CDS.5234 or Vibrio_shilonii_AK1__.RAST.CDS.3092

23. Glycerol dehydrogenase (GLYCDx), EC 1.1.1.6
   Glycerol + NAD+ -> glycerone + H+ + NADH  (cytosol)
   Genes: Vibrio_shilonii_AK1__.RAST.CDS.5004

24. dihydroxyacetone kinase (DHAK), EC 2.7.1.29
   ATP + glycerone -> ADP + Dihydroxyacetone phosphate + H+  (cytosol)
   Genes: Vibrio_shilonii_AK1__.RAST.CDS.1690 or Vibrio_shilonii_AK1__.RAST.CDS.1691

25. Alkaline Phosphatase (ALKP), EC 3.1.3.1
   Dihydroxyacetone phosphate + H2O -> glycerone + phosphate  (cytosol)
   Genes: Vibrio_shilonii_AK1__.RAST.CDS.3929 or Vibrio_shilonii_AK1__.RAST.CDS.3828 or Vibrio_shilonii_AK1__.RAST.CDS.3705 or Vibrio_shilonii_AK1__.RAST.CDS.4170

26. Glycerol Kinase (GLYK), EC 2.7.1.30
   ATP + Glycerol -> ADP + Glycerol 3-phosphate + H+  (cytosol)
   Genes: Vibrio_shilonii_AK1__.RAST.CDS.2611

27. glycerol-3-phosphate acyltransferase (C12:0) (G3PAT120), EC 2.3.1.15
   Dodecanoyl-ACP (n-C12:0ACP) + Glycerol 3-phosphate -> 1-acyl-sn-glycerol 3-phosphate(2-) + acyl carrier protein  (cytosol)
   Genes: Vibrio_shilonii_AK1__.RAST.CDS.792 or (unknown gene and Vibrio_shilonii_AK1__.RAST.CDS.3380)

28. 1-tetradecanoyl-sn-glycerol 3-phosphate O-acyltransferase (n-C12:0) (AGPAT120), EC 2.3.1.51
   1-acyl-sn-glycerol 3-phosphate(2-) + Dodecanoyl-ACP (n-C12:0ACP) -> acyl carrier protein + 1,2-didodecanoyl-sn-glycerol 3-phosphate  (cytosol)
   Genes: Vibrio_shilonii_AK1__.RAST.CDS.516 or Vibrio_shilonii_AK1__.RAST.CDS.1979 or Vibrio_shilonii_AK1__.RAST.CDS.4358

29. CDP-diacylglycerol synthetase (n-C12:0) (DASYN120), EC 2.7.7.41
   CTP + H+ + 1,2-didodecanoyl-sn-glycerol 3-phosphate -> CDP-1,2-didodecanoylglycerol + Diphosphate  (cytosol)
   Genes: Vibrio_shilonii_AK1__.RAST.CDS.100

30. Phosphatidylserine syntase (n-C12:0) (PSSA120), EC 2.7.8.8
   CDP-1,2-didodecanoylglycerol + L-serine -> CMP + H+ + phosphatidylserine (didodecanoyl, n-C12:0)  (cytosol)
   Genes: Vibrio_shilonii_AK1__.RAST.CDS.804

31. Phosphatidylserine decarboxylase (n-C12:0) (PSD120), EC 4.1.1.65
   H+ + phosphatidylserine (didodecanoyl, n-C12:0) -> CO2 + phosphatidylethanolamine (didodecanoyl, n-C12:0)  (cytosol)
   Genes: Vibrio_shilonii_AK1__.RAST.CDS.111

32. Lysophospholipase L1 (2-acylglycerophosphotidate, n-C12:0) (LPLIPAL1A120), EC 3.1.1.5
   1-acyl-sn-glycerol 3-phosphate(2-) + H2O -> laurate + Glycerol 3-phosphate + H+  (cytosol)
   Genes: (Vibrio_shilonii_AK1__.RAST.CDS.5114 or Vibrio_shilonii_AK1__.RAST.CDS.3662) or (Vibrio_shilonii_AK1__.RAST.CDS.1065 or Vibrio_shilonii_AK1__.RAST.CDS.1479)

33. glycerol-3-phosphate acyltransferase (C14:0) (G3PAT140), EC 2.3.1.15
   Glycerol 3-phosphate + Myristoyl-ACP (n-C14:0ACP) -> 1-tetradecanoyl-sn-glycerol 3-phosphate + acyl carrier protein  (cytosol)
   Genes: Vibrio_shilonii_AK1__.RAST.CDS.792 or (Vibrio_shilonii_AK1__.RAST.CDS.3380 and unknown gene)

34. 1-tetradecanoyl-sn-glycerol 3-phosphate O-acyltransferase (n-C14:0) (AGPAT140), EC 2.3.1.51
   1-tetradecanoyl-sn-glycerol 3-phosphate + Myristoyl-ACP (n-C14:0ACP) -> acyl carrier protein + 1,2-ditetradecanoyl-sn-glycerol 3-phosphate  (cytosol)
   Genes: Vibrio_shilonii_AK1__.RAST.CDS.1979 or Vibrio_shilonii_AK1__.RAST.CDS.516 or Vibrio_shilonii_AK1__.RAST.CDS.4358

35. Lysophospholipase L1 (2-acylglycerophosphotidate, n-C14:0) (LPLIPAL1A140), EC 3.1.1.5
   1-tetradecanoyl-sn-glycerol 3-phosphate + H2O -> Glycerol 3-phosphate + H+ + tetradecanoate (n-C14:0)  (cytosol)
   Genes: (Vibrio_shilonii_AK1__.RAST.CDS.3662 or Vibrio_shilonii_AK1__.RAST.CDS.5114) or (Vibrio_shilonii_AK1__.RAST.CDS.1479 or Vibrio_shilonii_AK1__.RAST.CDS.1065)

36. glycerol-3-phosphate acyltransferase (C14:1) (G3PAT141), EC 2.3.1.15
   Glycerol 3-phosphate + cis-tetradec-7-enoyl-[acyl-carrier protein] (n-C14:1) -> 1-tetradec-7-enoyl-sn-glycerol 3-phosphate + acyl carrier protein  (cytosol)
   Genes: Vibrio_shilonii_AK1__.RAST.CDS.792 or (unknown gene and Vibrio_shilonii_AK1__.RAST.CDS.3380)

37. 1-tetradec-7-enoyl-sn-glycerol 3-phosphate O-acyltransferase (n-C14:1) (AGPAT141), EC 2.3.1.51
   1-tetradec-7-enoyl-sn-glycerol 3-phosphate + cis-tetradec-7-enoyl-[acyl-carrier protein] (n-C14:1) -> acyl carrier protein + 1,2-ditetradec-7-enoyl-sn-glycerol 3-phosphate  (cytosol)
   Genes: Vibrio_shilonii_AK1__.RAST.CDS.4358 or Vibrio_shilonii_AK1__.RAST.CDS.1979 or Vibrio_shilonii_AK1__.RAST.CDS.516

38. CDP-diacylglycerol synthetase (n-C14:1) (DASYN141), EC 2.7.7.41
   CTP + H+ + 1,2-ditetradec-7-enoyl-sn-glycerol 3-phosphate -> CDP-1,2-ditetradec-7-enoylglycerol + Diphosphate  (cytosol)
   Genes: Vibrio_shilonii_AK1__.RAST.CDS.100

39. Phosphatidylserine syntase (n-C14:1) (PSSA141), EC 2.7.8.8
   CDP-1,2-ditetradec-7-enoylglycerol + L-serine -> CMP + H+ + phosphatidylserine (ditetradec-7-enoyl, n-C14:1)  (cytosol)
   Genes: Vibrio_shilonii_AK1__.RAST.CDS.804

40. Phosphatidylserine decarboxylase (n-C14:1) (PSD141), EC 4.1.1.65
   H+ + phosphatidylserine (ditetradec-7-enoyl, n-C14:1) -> CO2 + phosphatidylethanolamine (ditetradec-7-enoyl, n-C14:1)  (cytosol)
   Genes: Vibrio_shilonii_AK1__.RAST.CDS.111

41. Lysophospholipase L1 (2-acylglycerophosphotidate, n-C14:1) (LPLIPAL1A141), EC 3.1.1.5
   1-tetradec-7-enoyl-sn-glycerol 3-phosphate + H2O -> Glycerol 3-phosphate + H+ + tetradecenoate (n-C14:1)  (cytosol)
   Genes: (Vibrio_shilonii_AK1__.RAST.CDS.3662 or Vibrio_shilonii_AK1__.RAST.CDS.5114) or (Vibrio_shilonii_AK1__.RAST.CDS.1065 or Vibrio_shilonii_AK1__.RAST.CDS.1479)

42. glycerol-3-phosphate acyltransferase (C16:0) (G3PAT160), EC 2.3.1.15
   Glycerol 3-phosphate + Palmitoyl-ACP (n-C16:0ACP) -> 1-hexadecanoyl-sn-glycerol 3-phosphate + acyl carrier protein  (cytosol)
   Genes: Vibrio_shilonii_AK1__.RAST.CDS.792 or (unknown gene and Vibrio_shilonii_AK1__.RAST.CDS.3380)

43. palmitoyl-1-acylglycerol-3-phosphate O-acyltransferase (ACOAAGPAT160), EC 2.3.1.51
   1-hexadecanoyl-sn-glycerol 3-phosphate + Palmitoyl-CoA (n-C16:0CoA) -> CoA + 1,2-dihexadecanoyl-sn-glycerol 3-phosphate  (cytosol)
   Genes: Vibrio_shilonii_AK1__.RAST.CDS.4358 or Vibrio_shilonii_AK1__.RAST.CDS.516 or Vibrio_shilonii_AK1__.RAST.CDS.1979

44. CDP-diacylglycerol synthetase (n-C16:0) (DASYN160), EC 2.7.7.41
   CTP + H+ + 1,2-dihexadecanoyl-sn-glycerol 3-phosphate -> CDP-1,2-dihexadecanoylglycerol + Diphosphate  (cytosol)
   Genes: Vibrio_shilonii_AK1__.RAST.CDS.100

45. Phosphatidylserine syntase (n-C16:0) (PSSA160), EC 2.7.8.8
   CDP-1,2-dihexadecanoylglycerol + L-serine -> CMP + H+ + phosphatidylserine (dihexadecanoyl, n-C16:0)  (cytosol)
   Genes: Vibrio_shilonii_AK1__.RAST.CDS.804

46. Phosphatidylserine decarboxylase (n-C16:0) (PSD160), EC 4.1.1.65
   H+ + phosphatidylserine (dihexadecanoyl, n-C16:0) -> CO2 + phosphatidylethanolamine (dihexadecanoyl, n-C16:0)  (cytosol)
   Genes: Vibrio_shilonii_AK1__.RAST.CDS.111

47. 1-hexadecanoyl-sn-glycerol 3-phosphate O-acyltransferase (n-C16:0) (AGPAT160), EC 2.3.1.51
   1-hexadecanoyl-sn-glycerol 3-phosphate + Palmitoyl-ACP (n-C16:0ACP) -> acyl carrier protein + 1,2-dihexadecanoyl-sn-glycerol 3-phosphate  (cytosol)
   Genes: Vibrio_shilonii_AK1__.RAST.CDS.1979 or Vibrio_shilonii_AK1__.RAST.CDS.516 or Vibrio_shilonii_AK1__.RAST.CDS.4358

48. Lysophospholipase L1 (2-acylglycerophosphotidate, n-C16:0) (LPLIPAL1A160), EC 3.1.1.5
   1-hexadecanoyl-sn-glycerol 3-phosphate + H2O -> Glycerol 3-phosphate + H+ + Hexadecanoate (n-C16:0)  (cytosol)
   Genes: (Vibrio_shilonii_AK1__.RAST.CDS.5114 or Vibrio_shilonii_AK1__.RAST.CDS.3662) or (Vibrio_shilonii_AK1__.RAST.CDS.1065 or Vibrio_shilonii_AK1__.RAST.CDS.1479)

49. glycerol-3-phosphate acyltransferase (C16:1) (G3PAT161), EC 2.3.1.15
   Glycerol 3-phosphate + cis-hexadec-9-enoyl-[acyl-carrier protein] (n-C16:1) -> 1-hexadec-9-enoyl-sn-glycerol 3-phosphate + acyl carrier protein  (cytosol)
   Genes: Vibrio_shilonii_AK1__.RAST.CDS.792 or (Vibrio_shilonii_AK1__.RAST.CDS.3380 and unknown gene)

50. 1-hexadec-7-enoyl-sn-glycerol 3-phosphate O-acyltransferase (n-C16:1) (AGPAT161), EC 2.3.1.51
   1-hexadec-9-enoyl-sn-glycerol 3-phosphate + cis-hexadec-9-enoyl-[acyl-carrier protein] (n-C16:1) -> acyl carrier protein + 1,2-dihexadec-9-enoyl-sn-glycerol 3-phosphate  (cytosol)
   Genes: Vibrio_shilonii_AK1__.RAST.CDS.4358 or Vibrio_shilonii_AK1__.RAST.CDS.1979 or Vibrio_shilonii_AK1__.RAST.CDS.516

51. CDP-diacylglycerol synthetase (n-C16:1) (DASYN161), EC 2.7.7.41
   CTP + H+ + 1,2-dihexadec-9-enoyl-sn-glycerol 3-phosphate -> CDP-1,2-dihexadec-9-enoylglycerol + Diphosphate  (cytosol)
   Genes: Vibrio_shilonii_AK1__.RAST.CDS.100

52. Phosphatidylserine syntase (n-C16:1) (PSSA161), EC 2.7.8.8
   CDP-1,2-dihexadec-9-enoylglycerol + L-serine -> CMP + H+ + phosphatidylserine (dihexadec-9-enoyl, n-C16:1)  (cytosol)
   Genes: Vibrio_shilonii_AK1__.RAST.CDS.804

53. Phosphatidylserine decarboxylase (n-C16:1) (PSD161), EC 4.1.1.65
   H+ + phosphatidylserine (dihexadec-9-enoyl, n-C16:1) -> CO2 + phosphatidylethanolamine (dihexadec-9enoyl, n-C16:1)  (cytosol)
   Genes: Vibrio_shilonii_AK1__.RAST.CDS.111

54. Lysophospholipase L1 (2-acylglycerophosphotidate, n-C16:1) (LPLIPAL1A161), EC 3.1.1.5
   1-hexadec-9-enoyl-sn-glycerol 3-phosphate + H2O -> Glycerol 3-phosphate + H+ + Hexadecenoate (n-C16:1)  (cytosol)
   Genes: (Vibrio_shilonii_AK1__.RAST.CDS.3662 or Vibrio_shilonii_AK1__.RAST.CDS.5114) or (Vibrio_shilonii_AK1__.RAST.CDS.1065 or Vibrio_shilonii_AK1__.RAST.CDS.1479)

55. glycerol-3-phosphate acyltransferase (C18:0) (G3PAT180), EC 2.3.1.15
   Glycerol 3-phosphate + Octadecanoyl-ACP (n-C18:0ACP) -> 1-octadecanoyl-sn-glycerol 3-phosphate + acyl carrier protein  (cytosol)
   Genes: Vibrio_shilonii_AK1__.RAST.CDS.792 or (Vibrio_shilonii_AK1__.RAST.CDS.3380 and unknown gene)

56. stearoyl-1-acylglycerol-3-phosphate O-acyltransferase (ACOAAGPAT180), EC 2.3.1.51
   1-octadecanoyl-sn-glycerol 3-phosphate + Stearoyl-CoA (n-C18:0CoA) -> CoA + 1,2-dioctadecanoyl-sn-glycerol 3-phosphate  (cytosol)
   Genes: Vibrio_shilonii_AK1__.RAST.CDS.1979 or Vibrio_shilonii_AK1__.RAST.CDS.516 or Vibrio_shilonii_AK1__.RAST.CDS.4358

57. CDP-diacylglycerol synthetase (n-C18:0) (DASYN180), EC 2.7.7.41
   CTP + H+ + 1,2-dioctadecanoyl-sn-glycerol 3-phosphate -> CDP-1,2-dioctadecanoylglycerol + Diphosphate  (cytosol)
   Genes: Vibrio_shilonii_AK1__.RAST.CDS.100

58. Phosphatidylglycerol synthase (n-C18:0) (PGSA180), EC 2.7.8.5
   CDP-1,2-dioctadecanoylglycerol + Glycerol 3-phosphate -> CMP + H+ + Phosphatidylglycerophosphate (dioctadecanoyl, n-C18:0)  (cytosol)

59. phosphatidylglycerol phosphate phosphatase (n-C18:0) (PGPP180), EC 3.1.3.27
   H2O + Phosphatidylglycerophosphate (dioctadecanoyl, n-C18:0) -> Phosphatidylglycerol (dioctadecanoyl, n-C18:0) + phosphate  (cytosol)
   Genes: Vibrio_shilonii_AK1__.RAST.CDS.4357 or Vibrio_shilonii_AK1__.RAST.CDS.1132

60. Phosphatidylserine syntase (n-C18:0) (PSSA180), EC 2.7.8.8
   CDP-1,2-dioctadecanoylglycerol + L-serine -> CMP + H+ + phosphatidylserine (dioctadecanoyl, n-C18:0)  (cytosol)
   Genes: Vibrio_shilonii_AK1__.RAST.CDS.804

61. Phosphatidylserine decarboxylase (n-C18:0) (PSD180), EC 4.1.1.65
   H+ + phosphatidylserine (dioctadecanoyl, n-C18:0) -> CO2 + phosphatidylethanolamine (dioctadecanoyl, n-C18:0)  (cytosol)
   Genes: Vibrio_shilonii_AK1__.RAST.CDS.111

62. 1-octadecanoyl-sn-glycerol 3-phosphate O-acyltransferase (n-C18:0) (AGPAT180), EC 2.3.1.51
   1-octadecanoyl-sn-glycerol 3-phosphate + Octadecanoyl-ACP (n-C18:0ACP) -> acyl carrier protein + 1,2-dioctadecanoyl-sn-glycerol 3-phosphate  (cytosol)
   Genes: Vibrio_shilonii_AK1__.RAST.CDS.1979 or Vibrio_shilonii_AK1__.RAST.CDS.516 or Vibrio_shilonii_AK1__.RAST.CDS.4358

63. Lysophospholipase L1 (2-acylglycerophosphotidate, n-C18:0) (LPLIPAL1A180), EC 3.1.1.5
   1-octadecanoyl-sn-glycerol 3-phosphate + H2O -> Glycerol 3-phosphate + H+ + octadecanoate (n-C18:0)  (cytosol)
   Genes: (Vibrio_shilonii_AK1__.RAST.CDS.3662 or Vibrio_shilonii_AK1__.RAST.CDS.5114) or (Vibrio_shilonii_AK1__.RAST.CDS.1479 or Vibrio_shilonii_AK1__.RAST.CDS.1065)

64. glycerol-3-phosphate acyltransferase (C18:1) (G3PAT181), EC 2.3.1.15
   Glycerol 3-phosphate + cis-octadec-11-enoyl-[acyl-carrier protein] (n-C18:1) -> 1-octadec-11-enoyl-sn-glycerol 3-phosphate + acyl carrier protein  (cytosol)
   Genes: Vibrio_shilonii_AK1__.RAST.CDS.792 or (Vibrio_shilonii_AK1__.RAST.CDS.3380 and unknown gene)

65. 1-octadec-7-enoyl-sn-glycerol 3-phosphate O-acyltransferase (n-C18:1) (AGPAT181), EC 2.3.1.51
   1-octadec-11-enoyl-sn-glycerol 3-phosphate + cis-octadec-11-enoyl-[acyl-carrier protein] (n-C18:1) -> acyl carrier protein + 1,2-dioctadec-11-enoyl-sn-glycerol 3-phosphate  (cytosol)
   Genes: Vibrio_shilonii_AK1__.RAST.CDS.4358 or Vibrio_shilonii_AK1__.RAST.CDS.1979 or Vibrio_shilonii_AK1__.RAST.CDS.516

66. CDP-diacylglycerol synthetase (n-C18:1) (DASYN181), EC 2.7.7.41
   CTP + H+ + 1,2-dioctadec-11-enoyl-sn-glycerol 3-phosphate -> CDP-1,2-dioctadec-11-enoylglycerol + Diphosphate  (cytosol)
   Genes: Vibrio_shilonii_AK1__.RAST.CDS.100

67. Phosphatidylserine syntase (n-C18:1) (PSSA181), EC 2.7.8.8
   CDP-1,2-dioctadec-11-enoylglycerol + L-serine -> CMP + H+ + phosphatidylserine (dioctadec-11-enoyl, n-C18:1)  (cytosol)
   Genes: Vibrio_shilonii_AK1__.RAST.CDS.804

68. Phosphatidylserine decarboxylase (n-C18:1) (PSD181), EC 4.1.1.65
   H+ + phosphatidylserine (dioctadec-11-enoyl, n-C18:1) -> CO2 + phosphatidylethanolamine (dioctadec-11-enoyl, n-C18:1)  (cytosol)
   Genes: Vibrio_shilonii_AK1__.RAST.CDS.111

69. Lysophospholipase L1 (2-acylglycerophosphotidate, n-C18:1) (LPLIPAL1A181), EC 3.1.1.5
   1-octadec-11-enoyl-sn-glycerol 3-phosphate + H2O -> Glycerol 3-phosphate + H+ + octadecenoate (n-C18:1)  (cytosol)
   Genes: (Vibrio_shilonii_AK1__.RAST.CDS.3662 or Vibrio_shilonii_AK1__.RAST.CDS.5114) or (Vibrio_shilonii_AK1__.RAST.CDS.1065 or Vibrio_shilonii_AK1__.RAST.CDS.1479)

70. anteisopentadecanoyl-glycerol-3-phosphate O-acyltransferase (G3PATAI15), EC 2.3.1.15
   fa4coa,Anteiso-C15:0 CoA Anteisopentadecanoyl-CoA + Glycerol 3-phosphate + H+ -> 1-anteisopentadecanoyl-sn-glycerol 3-phosphate (12-methyl-tetradecanoyl, anteiso-C15) + CoA  (cytosol)
   Genes: Vibrio_shilonii_AK1__.RAST.CDS.792 or (unknown gene and Vibrio_shilonii_AK1__.RAST.CDS.3380)

71. anteisopentadecanoyl-1-acylglycerol-3-phosphate O-acyltransferase (ACOAAGPATAI15), EC 2.3.1.51
   1-anteisopentadecanoyl-sn-glycerol 3-phosphate (12-methyl-tetradecanoyl, anteiso-C15) + fa4coa,Anteiso-C15:0 CoA Anteisopentadecanoyl-CoA -> CoA + H+ + 1,2-dianteisopentadecanoyl-sn-glycerol 3-phosphate (12-methyl-tetradecanoyl, anteiso-C15)  (cytosol)
   Genes: Vibrio_shilonii_AK1__.RAST.CDS.4358 or Vibrio_shilonii_AK1__.RAST.CDS.1979 or Vibrio_shilonii_AK1__.RAST.CDS.516

72. anteisopentadecanoyl-phosphatidate cytidylyltransferase (DASYNAI15), EC 2.7.7.41
   CTP + H+ + 1,2-dianteisopentadecanoyl-sn-glycerol 3-phosphate (12-methyl-tetradecanoyl, anteiso-C15) -> CDP-1,2-dianteisopentadecanoylglycerol (12-methyl-tetradecanoyl, anteiso-C15) + Diphosphate  (cytosol)
   Genes: Vibrio_shilonii_AK1__.RAST.CDS.100

73. anteisopentadecanoyl-CDPdiacylglycerol-serine O-phosphatidyltransferase (PSSAAI15), EC 2.7.8.8
   CDP-1,2-dianteisopentadecanoylglycerol (12-methyl-tetradecanoyl, anteiso-C15) + L-serine -> CMP + H+ + Phosphatidylserine (12-methyl-tetradecanoyl, anteiso-C15)  (cytosol)
   Genes: Vibrio_shilonii_AK1__.RAST.CDS.804

74. anteisopentadecanoyl-phosphatidylserine decarboxylase (PSDAI15), EC 4.1.1.65
   H+ + Phosphatidylserine (12-methyl-tetradecanoyl, anteiso-C15) -> CO2 + Phosphatidylethanolamine (12-methyl-tetradecanoyl, anteiso-C15)  (cytosol)
   Genes: Vibrio_shilonii_AK1__.RAST.CDS.111

75. anteisoheptadecanoyl-glycerol-3-phosphate O-acyltransferase (G3PATAI17), EC 2.3.1.15
   fa12coa,Anteiso-C17:0 CoA Anteisoheptadecanoyl-CoA + Glycerol 3-phosphate -> 1-anteisoheptadecanoyl-sn-glycerol 3-phosphate (14-methyl-hexadecanoyl, anteiso-C17) + CoA  (cytosol)
   Genes: Vibrio_shilonii_AK1__.RAST.CDS.792 or (unknown gene and Vibrio_shilonii_AK1__.RAST.CDS.3380)

76. anteisoheptadecanoyl-1-acylglycerol-3-phosphate O-acyltransferase (ACOAAGPATAI17), EC 2.3.1.51
   1-anteisoheptadecanoyl-sn-glycerol 3-phosphate (14-methyl-hexadecanoyl, anteiso-C17) + fa12coa,Anteiso-C17:0 CoA Anteisoheptadecanoyl-CoA -> CoA + 1,2-dianteisoheptadecanoyl-sn-glycerol 3-phosphate (14-methyl-hexadecanoyl, anteiso-C17)  (cytosol)
   Genes: Vibrio_shilonii_AK1__.RAST.CDS.4358 or Vibrio_shilonii_AK1__.RAST.CDS.516 or Vibrio_shilonii_AK1__.RAST.CDS.1979

77. anteisoheptadecanoyl-phosphatidate cytidylyltransferase (DASYNAI17), EC 2.7.7.41
   CTP + H+ + 1,2-dianteisoheptadecanoyl-sn-glycerol 3-phosphate (14-methyl-hexadecanoyl, anteiso-C17) -> CDP-1,2-dianteisoheptadecanoylglycerol (14-methyl-hexadecanoyl, anteiso-C17) + Diphosphate  (cytosol)
   Genes: Vibrio_shilonii_AK1__.RAST.CDS.100

78. anteisoheptadecanoyl-CDPdiacylglycerolsn-glycerol-3-phosphate 3-phosphatidyltransferase (PGSAAI17), EC 2.7.8.5
   CDP-1,2-dianteisoheptadecanoylglycerol (14-methyl-hexadecanoyl, anteiso-C17) + Glycerol 3-phosphate -> CMP + H+ + Phosphatidylglycerophosphate (14-methyl-hexadecanoyl, anteiso-C17)  (cytosol)

79. anteisoheptadecanoyl-Phosphatidylglycerophosphate phosphohydrolase (PGPPAI17), EC 3.1.3.27
   H2O + Phosphatidylglycerophosphate (14-methyl-hexadecanoyl, anteiso-C17) -> Phosphatidylglycerol (14-methyl-hexadecanoyl, anteiso-C17) + phosphate  (cytosol)
   Genes: Vibrio_shilonii_AK1__.RAST.CDS.4357 or Vibrio_shilonii_AK1__.RAST.CDS.1132

80. anteisoheptadecanoyl-CDPdiacylglycerol-serine O-phosphatidyltransferase (PSSAAI17), EC 2.7.8.8
   CDP-1,2-dianteisoheptadecanoylglycerol (14-methyl-hexadecanoyl, anteiso-C17) + L-serine -> CMP + H+ + Phosphatidylserine (14-methyl-hexadecanoyl, anteiso-C17)  (cytosol)
   Genes: Vibrio_shilonii_AK1__.RAST.CDS.804

81. anteisoheptadecanoyl-phosphatidylserine decarboxylase (PSDAI17), EC 4.1.1.65
   H+ + Phosphatidylserine (14-methyl-hexadecanoyl, anteiso-C17) -> CO2 + Phosphatidylethanolamine (14-methyl-hexadecanoyl, anteiso-C17)  (cytosol)
   Genes: Vibrio_shilonii_AK1__.RAST.CDS.111

82. isotetradecanoyl-glycerol-3-phosphate O-acyltransferase (G3PATI14), EC 2.3.1.15
   Glycerol 3-phosphate + H+ + fa1coa,Iso-C14:0 CoA Isotetradecanoyl-CoA -> 1-isotetradecanoyl-sn-glycerol 3-phosphate (12-methyl-tridecanoyl, iso-C14) + CoA  (cytosol)
   Genes: Vibrio_shilonii_AK1__.RAST.CDS.792 or (unknown gene and Vibrio_shilonii_AK1__.RAST.CDS.3380)

83. isotetradecanoyl-1-acylglycerol-3-phosphate O-acyltransferase (ACOAAGPATI14), EC 2.3.1.51
   1-isotetradecanoyl-sn-glycerol 3-phosphate (12-methyl-tridecanoyl, iso-C14) + fa1coa,Iso-C14:0 CoA Isotetradecanoyl-CoA -> CoA + H+ + 1,2-diisotetradecanoyl-sn-glycerol 3-phosphate (12-methyl-tridecanoyl, iso-C14)  (cytosol)
   Genes: Vibrio_shilonii_AK1__.RAST.CDS.516 or Vibrio_shilonii_AK1__.RAST.CDS.1979 or Vibrio_shilonii_AK1__.RAST.CDS.4358

84. isotetradecanoyl-phosphatidate cytidylyltransferase (DASYNI14), EC 2.7.7.41
   CTP + H+ + 1,2-diisotetradecanoyl-sn-glycerol 3-phosphate (12-methyl-tridecanoyl, iso-C14) -> CDP-1,2-diisotetradecanoylglycerol (12-methyl-tridecanoyl, iso-C14) + Diphosphate  (cytosol)
   Genes: Vibrio_shilonii_AK1__.RAST.CDS.100

85. isotetradecanoyl-CDPdiacylglycerol-serine O-phosphatidyltransferase (PSSAI14), EC 2.7.8.8
   CDP-1,2-diisotetradecanoylglycerol (12-methyl-tridecanoyl, iso-C14) + L-serine -> CMP + H+ + Phosphatidylserine (12-methyl-tridecanoyl, iso-C14)  (cytosol)
   Genes: Vibrio_shilonii_AK1__.RAST.CDS.804

86. isotetradecanoyl-phosphatidylserine decarboxylase (PSDI14), EC 4.1.1.65
   H+ + Phosphatidylserine (12-methyl-tridecanoyl, iso-C14) -> CO2 + Phosphatidylethanolamine (12-methyl-tridecanoyl, iso-C14)  (cytosol)
   Genes: Vibrio_shilonii_AK1__.RAST.CDS.111

87. isopentadecanoyl-glycerol-3-phosphate O-acyltransferase (G3PATI15), EC 2.3.1.15
   Glycerol 3-phosphate + H+ + fa3coa,Iso-C15:0 CoA Isopentadecanoyl-CoA -> 1-isopentadecanoyl-sn-glycerol 3-phosphate (13-methyl-tetradecanoyl, iso-C15) + CoA  (cytosol)
   Genes: Vibrio_shilonii_AK1__.RAST.CDS.792 or (unknown gene and Vibrio_shilonii_AK1__.RAST.CDS.3380)